DUMP biosynthesis in Mucilaginibacter polytrichastri

Class: Pyrimidine metabolism. Proteins placed by automatic annotation (unreviewed entries).

Sub-pathway: dUMP from dCTP (dUTP route)
Step 2 of 2: dUTP diphosphatase (EC 3.6.1.23). Genes: dut (RG47T_5005, A0A1Q6A686)
  dUTP + H2O = dUMP + diphosphate + H(+) [RHEA:10248]
